A KEGG organism pathway
Organism: Acromyrmex echinatior (Panamanian leafcutter ant) (Eukaryotes > Animals > Insects > Hymenoptera)
Projected from a reference pathway through KEGG orthologs, so not all of it need apply to this organism.

Genes
- mtSSB (105142971): single-stranded DNA-binding protein, mitochondrial [K03111]
- Pms2 (105154493): mismatch repair endonuclease PMS2 [K10858]
- Mlh1 (105149478): DNA mismatch repair protein Mlh1 [K08734]
- Msh6 (105147089): probable DNA mismatch repair protein Msh6 [K08737]
- spel1 (105151743): DNA mismatch repair protein Msh2 [K08735]
- Gnf1 (105146698): replication factor C subunit 1 isoform X1 [K10754]
- RfC4 (105153891): replication factor C subunit 2 [K10755]
- 105149245: replication factor C subunit 4 isoform X1 [K10755]
- RfC38 (105150307): replication factor C subunit 3 [K10756]
- RfC3 (105148073): replication factor C subunit 5 [K10756]
- PCNA (105151886): proliferating cell nuclear antigen [K04802]
- tos (105149958): exonuclease 1 [K10746; EC 3.1.-.-]
- RpA-70 (105152242): replication protein A 70 kDa DNA-binding subunit [K07466]
- 105146264: replication protein A 32 kDa subunit [K10739]
- 105151738: uncharacterized protein LOC105151738 [K10740]
- PolD1 (105142942): DNA polymerase delta catalytic subunit isoform X1 [K02327; EC 2.7.7.7]
- 105150587: DNA polymerase delta subunit 2-like isoform X1 [K02328]
- 105153574: DNA polymerase delta small subunit-like [K02328]
- 105148906: DNA polymerase delta subunit 3-like [K03504]
- DNAlig1 (105148421): DNA ligase 1 isoform X1 [K10747; EC 6.5.1.1, 6.5.1.6, 6.5.1.7]

Name of this pathway: Mismatch repair - Acromyrmex echinatior (Panamanian leafcutter ant)
KEGG pathway aec03430
Class: Genetic Information Processing > Replication and repair
